Organism: Trochodendron aralioides
Source: MapMan bin assignment (PLAZA 5.0)

Large component ECR1 (2):
TAR362G1319, TAR633G1443

Small component AXR1/AXL (2):
TAR627G1083, TAR629G2369

MapMan bin: Protein homeostasis > ubiquitin-proteasome system > ubiquitin-fold protein conjugation > RUB/NEDD8 conjugation (neddylation) > RUB activating E1 heterodimer
Identifier: 19.2.2.3.2
Parent bin: Protein homeostasis > ubiquitin-proteasome system > ubiquitin-fold protein conjugation > RUB/NEDD8 conjugation (neddylation)
Child terms with annotated genes: Protein homeostasis > ubiquitin-proteasome system > ubiquitin-fold protein conjugation > RUB/NEDD8 conjugation (neddylation) > RUB activating E1 heterodimer > large component ECR1 (2); Protein homeostasis > ubiquitin-proteasome system > ubiquitin-fold protein conjugation > RUB/NEDD8 conjugation (neddylation) > RUB activating E1 heterodimer > small component AXR1/AXL (2)
